A KEGG organism pathway
Organism: Nocardia huaxiensis (Prokaryotes > Bacteria > Actinomycetota > Nocardia)
Genes are placed on KEGG's reference pathway by orthology. The organism may not use every step.

## Reactions
- L-4-Hydroxyphenylglycine + L-Arginine + L-Serine => Nocardicin G. 5 ATP + 3 L-4-Hydroxyphenylglycine + L-Arginine + L-Serine + H2O <=> 5 AMP + 5 Diphosphate + Nocardicin G + L-4-Hydroxyphenylglycyl-L-arginine (R10880). Catalysed by MbtH protein: H0264_04215, H0264_09125.
- L-Aspartate => 4-Phospho-L-aspartate. ATP + L-Aspartate <=> ADP + 4-Phospho-L-aspartate (R00480, EC 2.7.2.4). Catalysed by aspartate kinase: H0264_02760.
- Sulfate => Adenylyl sulfate. ATP + Sulfate <=> Diphosphate + Adenylyl sulfate (R00529, EC 2.7.7.4). Catalysed by bifunctional enzyme CysN/CysC: cysC (H0264_16115); sulfate adenylyltransferase subunit 1: H0264_14205; sulfate adenylyltransferase subunit 2: H0264_14210, cysD (H0264_16110).
- Pyruvate + L-Aspartate 4-semialdehyde => (2S,4S)-4-Hydroxy-2,3,4,5-tetrahydrodipicolinate. L-Aspartate 4-semialdehyde + Pyruvate <=> (2S,4S)-4-Hydroxy-2,3,4,5-tetrahydrodipicolinate + H2O (R10147, EC 4.3.3.7). Catalysed by 4-hydroxy-tetrahydrodipicolinate synthase: dapA (H0264_14000), H0264_22300, dapA (H0264_31225).
- (2S,4S)-4-Hydroxy-2,3,4,5-tetrahydrodipicolinate => 2,3,4,5-Tetrahydrodipicolinate. 2,3,4,5-Tetrahydrodipicolinate + NAD+ + H2O <=> (2S,4S)-4-Hydroxy-2,3,4,5-tetrahydrodipicolinate + NADH + H+ (R04198, EC 1.17.1.8). Catalysed by 4-hydroxy-tetrahydrodipicolinate reductase: H0264_31345.
- (2S,4S)-4-Hydroxy-2,3,4,5-tetrahydrodipicolinate => 2,3,4,5-Tetrahydrodipicolinate. 2,3,4,5-Tetrahydrodipicolinate + NADP+ + H2O <=> (2S,4S)-4-Hydroxy-2,3,4,5-tetrahydrodipicolinate + NADPH + H+ (R04199, EC 1.17.1.8). Catalysed by 4-hydroxy-tetrahydrodipicolinate reductase: H0264_31345.
- L-Tyrosine + 4-Hydroxyphenylglyoxylate => L-4-Hydroxyphenylglycine + 3-(4-Hydroxyphenyl)pyruvate. 4-Hydroxyphenylglyoxylate + L-Tyrosine <=> L-4-Hydroxyphenylglycine + 3-(4-Hydroxyphenyl)pyruvate (R06626, EC 2.6.1.103). Catalysed by (S)-3,5-dihydroxyphenylglycine transaminase: H0264_30790.
- 3-(4-Hydroxyphenyl)pyruvate => (S)-4-Hydroxymandelate. 3-(4-Hydroxyphenyl)pyruvate + Oxygen <=> (S)-4-Hydroxymandelate + CO2 (R06632, EC 1.13.11.46). Catalysed by 4-hydroxymandelate synthase: hppD (H0264_30685).

## Other genes on the map
- H0264_02765: aspartate-semialdehyde dehydrogenase [K00133; EC 1.2.1.11]

The pathway described above: Monobactam biosynthesis - Nocardia huaxiensis
KEGG pathway nhu00261
Class: Metabolism > Biosynthesis of other secondary metabolites
